# Fructose and mannose metabolism - Paraneptunicella aestuarii
KEGG pathway paew00051
Organism: Paraneptunicella aestuarii (Prokaryotes > Bacteria > other Gammaproteobacteria > Paraneptunicella)
Derived from the reference map by orthology, which does not show that the pathway is active here.
Class: Metabolism > Carbohydrate metabolism

[GDP-Man biosynthesis, Fru-6P => GDP-Man (module M01000, partly present)]
1. D-Fructose 6-phosphate <=> D-Mannose 6-phosphate. D-Mannose 6-phosphate <=> D-Fructose 6-phosphate (R00772, EC 5.3.1.8). Catalysed by mannose-6-phosphate isomerase: KIH87_01535.
2. D-Mannose 6-phosphate <=> D-Mannose 1-phosphate. Reaction R01818. No gene is listed for this step.
3. D-Mannose 1-phosphate => GDP-mannose. GTP + D-Mannose 1-phosphate <=> Diphosphate + GDP-mannose (R00885, EC 2.7.7.13). Catalysed by mannose-1-phosphate guanylyltransferase: KIH87_04045.

[Further reactions]
* D-Fructose => D-Fructose 6-phosphate. ATP + D-Fructose <=> ADP + D-Fructose 6-phosphate (R00760, EC 2.7.1.4). Catalysed by fructokinase: KIH87_02330.
* D-Fructose 6-phosphate => D-Fructose 1,6-bisphosphate. ATP + D-Fructose 6-phosphate <=> ADP + D-Fructose 1,6-bisphosphate (R00756, EC 2.7.1.11). Catalysed by 6-phosphofructokinase 1: KIH87_08115.
* D-Fructose 1,6-bisphosphate => D-Fructose 6-phosphate. D-Fructose 1,6-bisphosphate + H2O <=> D-Fructose 6-phosphate + Orthophosphate (R00762, EC 3.1.3.11). Catalysed by fructose-1,6-bisphosphatase I: KIH87_18890.
* D-Fructose 1,6-bisphosphate <=> D-Glyceraldehyde 3-phosphate. D-Fructose 1,6-bisphosphate <=> Glycerone phosphate + D-Glyceraldehyde 3-phosphate (R01068, EC 4.1.2.13). Catalysed by fructose-bisphosphate aldolase, class I: KIH87_05585.
* D-Glyceraldehyde 3-phosphate <=> Glycerone phosphate (R01015, EC 5.3.1.1). Catalysed by triosephosphate isomerase (TIM): tpiA (KIH87_05950).
* D-Fructose 1-phosphate <=> Glycerone phosphate + D-Glyceraldehyde (R02568, EC 4.1.2.13). Catalysed by fructose-bisphosphate aldolase, class I: KIH87_05585.
* Fructan => D-Fructose. Fructan(n+1) + H2O <=> D-Fructose + Fructan(n) (R00879, EC 3.2.1.80). Catalysed by fructan beta-fructosidase: KIH87_16460.
